Metabolic network rhea_NEUCR of Neurospora crassa (strain ATCC 24698 / 74-OR23-1A / CBS 708.71 / DSM 1257 / FGSC 987): one group of reactions.

- cytochrome-c peroxidase: 2 Fe(II)-[cytochrome c] + H2O2 <=> 2 Fe(III)-[cytochrome c] + 2 H2O [generic compartment 1]. Genes: NCU03297
- catalase peroxidase: AH2 + H2O2 <=> A + 2 H2O [generic compartment 1]. Genes: cat-2
- catalase: 2 H2O2 <=> O2 + 2 H2O [generic compartment 1]. Genes: cat-1 or cat-3 or cat-2

Group: Oxidoreductases: acting on a peroxide as acceptor (EC 1.11)
